Calvin cycle in Gossypium mustelinum

Class: Carbohydrate biosynthesis. Proteins placed by automatic annotation (unreviewed entries).

Member: phosphoribulokinase (EC 2.7.1.19). Genes: E1A91_D12G235500v1 (A0A5D2SH85), E1A91_D03G198100v1 (A0A5D2VPZ3), E1A91_A12G220700v1 (A0A5D2WYY5), E1A91_A03G001600v1 (A0A5D2ZQC7)
  D-ribulose 5-phosphate + ATP = D-ribulose 1,5-bisphosphate + ADP + H(+) [RHEA:19365]
